# Novobiocin biosynthesis - Athalassotoga saccharophila
KEGG pathway asac00401
Organism: Athalassotoga saccharophila (Prokaryotes > Bacteria > Thermotogota > Athalassotoga)
Genes are placed on KEGG's reference pathway by orthology. The organism may not use every step.
Class: Metabolism > Biosynthesis of other secondary metabolites

Reactions:
  L-Tyrosine <=> 3-(4-Hydroxyphenyl)pyruvate. L-Tyrosine + 2-Oxoglutarate <=> 3-(4-Hydroxyphenyl)pyruvate + L-Glutamate (R00734, EC 2.6.1.1, 2.6.1.9). Catalysed by aspartate aminotransferase: ATHSA_0288, ATHSA_1325; histidinol-phosphate aminotransferase: ATHSA_0893.
  Prephenate => 3-(4-Hydroxyphenyl)pyruvate. Prephenate + NAD+ <=> 3-(4-Hydroxyphenyl)pyruvate + CO2 + NADH + H+ (R01728, EC 1.3.1.12). Catalysed by prephenate dehydrogenase: ATHSA_1651.
